Organism: Streptomyces typhae. Proteins placed by automatic annotation (unreviewed entries).

Sub-pathway: spermidine from putrescine
Step 1 of 1: spermidine synthase (EC 2.5.1.16). Genes: speE (GPA10_17655, A0A6L6WYJ7)
  S-adenosyl 3-(methylsulfanyl)propylamine + putrescine = S-methyl-5'-thioadenosine + spermidine + H(+) [RHEA:12721]

Pathway: spermidine biosynthesis (amine and polyamine biosynthesis) in Streptomyces typhae.
